Organism: Catharanthus roseus
Source: CroseusCyc enzyme list, placed on PMN pathways by enzyme name (computationally predicted pathway/genome database)

Reactions in order:
1. formaldehyde + glutathione => S-(hydroxymethyl)glutathione (EC 4.4.1.22; spontaneous)
2. S-(hydroxymethyl)glutathione + NAD(P)+ => S-formylglutathione + NAD(P)H + H+ (EC 1.1.1.284)
   enzyme: S-(hydroxymethyl)glutathione dehydrogenase, encoded by CRO_117130
3. S-formylglutathione + H2O => H+ + formate + glutathione (EC 3.1.2.12)
   enzyme: S-formylglutathione hydrolase, encoded by CRO_116304

Genes (2): CRO_117130, CRO_116304

The pathway described above is: formaldehyde oxidation II (glutathione-dependent)

Identifier: PWY-1801
Synonyms: formaldehyde oxidation II (GSH-dependent)
Pathway class: Formaldehyde Oxidation
Evidence in the reference record: experimental

Summary (from the reference record of this pathway):
This pathway is required for the detoxification of formaldehyde and occurs in both bacteria and eukaryotes. Two enzymes involved in this pathway have been characterized in Arabidopsis thaliana: S-formylglutathione hydrolase [PMID 11888210] and glutathione-dependent formaldehyde dehydrogenase [PMID 8944774, 17087482].
